A KEGG organism pathway
Organism: Siniperca chuatsi (mandarin fish) (Eukaryotes > Animals > Fishes > other Teleostei)
Derived from the reference map by orthology, which does not show that the pathway is active here.

Genes
get3 (122873377): ATPase GET3 [K01551; EC 7.3.2.7, 7.3.-.-]
srp14 (122861345): signal recognition particle subunit SRP14 [K03104]
srp19 (122876802): signal recognition particle subunit SRP19 [K03105]
srp54 (122861371): signal recognition particle subunit SRP54 [K03106; EC 3.6.5.4]
srp68 (122871365): signal recognition particle subunit SRP68 [K03107]
srp72 (122880438): signal recognition particle subunit SRP72 [K03108]
srp9 (122863159): signal recognition particle subunit SRP9 [K03109]
oxa1l (122869931): YidC/Oxa1 family membrane protein insertase [K03217]
sec61g (122866210): protein transport protein SEC61 subunit gamma and related proteins [K07342]
sec61b (122881298): protein transport protein SEC61 subunit beta [K09481]
hspa5 (122865108): endoplasmic reticulum chaperone BiP [K09490; EC 5.6.1.10]
sec63 (122863383): translocation protein SEC63 [K09540]
immp1l (122882256): mitochondrial inner membrane protease subunit 1 [K09647; EC 3.4.21.-]
immp2l (122874530): mitochondrial inner membrane protease subunit 2 [K09648; EC 3.4.21.-]
sec61a1a (122861557): protein transport protein SEC61 subunit alpha [K10956]
122888782: protein transport protein SEC61 subunit alpha [K10956]
srprb (122879672): signal recognition particle receptor subunit beta [K12272]
sec62 (122887615): translocation protein SEC62 [K12275]
spcs1 (122868144): signal peptidase complex subunit 1 [K12946; EC 3.4.-.-]
spcs2 (122878974): signal peptidase complex subunit 2 [K12947; EC 3.4.-.-]
spcs3 (122871300): signal peptidase complex subunit 3 [K12948; EC 3.4.-.-]
sec11a (122873827): signal peptidase I [K13280; EC 3.4.21.89]
srpra (122879580): signal recognition particle receptor subunit alpha [K13431]
sgta (122877418): small glutamine-rich tetratricopeptide repeat-containing protein alpha [K16365]
get1 (122878641): guided entry of tail-anchored proteins factor 1 [K22384]
get4 (122868018): Golgi to ER traffic protein 4 [K23387]
ubl4a (122876970): ubiquitin-like protein 4 [K23388]
bag6l (122864196): large proline-rich protein BAG6 [K23390]
bag6 (122881717): large proline-rich protein BAG6 [K23390]
tmem208 (122864304): transmembrane protein 208 [K27164]

This pathway is Protein export - Siniperca chuatsi (mandarin fish).
KEGG pathway schu03060
Class: Genetic Information Processing > Folding, sorting and degradation
